Organism: Solanum lycopersicum
Source: TomatoCyc table of 20230103 (computationally predicted pathway/genome database)

Reaction steps:
1. D-serine => 2-aminoprop-2-enoate + H2O
   enzyme: enzyme, encoded by Solyc08g008000.2, Solyc08g008010.4
2. 2-aminoprop-2-enoate => 2-iminopropanoate (spontaneous)
3. 2-iminopropanoate + H2O => pyruvate + ammonium (EC 3.5.99.10; spontaneous)
   enzyme: 2-iminopropanoate deaminase, encoded by Solyc07g064600.3, Solyc10g006290.3

Genes (4): Solyc08g008000, Solyc08g008010, CHRDi, CHRD

Pathway name: D-serine degradation

Identifier: PWY0-1535
Pathway class: D-Amino Acid Degradation
Linked pathways: D-serine -> serine racemization
Evidence in the reference record: experimental
